Ribosome - Zeus faber (John dory)
KEGG pathway zfa03010
Organism: Zeus faber (John dory) (Eukaryotes > Animals > Fishes > Zeiformes)
Genes are placed on KEGG's reference pathway by orthology. The organism may not use every step.
Only part of this genome's gene assignments is listed here.
Class: Genetic Information Processing > Translation

[Genes]
- mrpl11 (307235735): large subunit ribosomal protein L11 [K02867]
- mrpl24 (307233978): large subunit ribosomal protein L24 [K02895]
- rpl26 (307236038): large subunit ribosomal protein L26e [K02898]
- mrpl28 (307235447): large subunit ribosomal protein L28 [K02902]
- mrpl33 (307238715): large subunit ribosomal protein L33 [K02913]
- rps27a (307242359): ubiquitin-small subunit ribosomal protein S27Ae [K02977]
- rps3a (307228861): small subunit ribosomal protein S3Ae [K02984]
- rack1 (307235614): guanine nucleotide-binding protein subunit beta-2-like 1 protein [K14753]
- mrps33 (307246254): small subunit ribosomal protein S33 [K17411]
- mrpl38 (307246088): large subunit ribosomal protein L38 [K17419]
- mrpl43 (307245835): large subunit ribosomal protein L43 [K17424]
